Clusters of the STRING functional association network
Organism: Capsicum annuum

Glutathione S-transferase Omega/GSH, and Tetrachlorohydroquinone dehalogenase: T459_12200, T459_04904, T459_16855, T459_18466, T459_04768, T459_04767
RNA Polymerase II Transcription Termination, and Regulation of mRNA splicing, via spliceosome: T459_01436, T459_33617, T459_01442, T459_33159, T459_02303, T459_04208, T459_03430, T459_09108, T459_09110, T459_07952, T459_13258, T459_32924, T459_16435, T459_14964, T459_01833, T459_20419, T459_34846, T459_34475, T459_32499, T459_31660, T459_29137, T459_28110, T459_28109, T459_28627, T459_24617, T459_25683, T459_25723, T459_26154, T459_22910, T459_22993, T459_23237, T459_23393, T459_24330, T459_21175, T459_21341, T459_22110, T459_22092, T459_20489, T459_17881, T459_18018, T459_14057, T459_11359, T459_12141, T459_12286, T459_08276, T459_08496, T459_04121, T459_05622, T459_06300, T459_06712, T459_06953, T459_01126, T459_01542, T459_01670, T459_01823, T459_02088
NADP-dependent oxidoreductase domain superfamily, and Diaminopimelate biosynthetic process: T459_32322, T459_09125, T459_32321, T459_07978, T459_11717, T459_32825, T459_30763, T459_27510, T459_25194, T459_25357, T459_26239, T459_22760, T459_23210, T459_23677, T459_21525, T459_22310, T459_16632, T459_17028, T459_14781, T459_15077, T459_15108, T459_11883, T459_07976, T459_07957, T459_07979, T459_08855, T459_09028, T459_09120, T459_09124, T459_09424, T459_09921, T459_01757, T459_03305
NADP-dependent oxidoreductase domain superfamily, and Diaminopimelate biosynthetic process: T459_32322, T459_09125, T459_07978, T459_11717, T459_27510, T459_25194, T459_25357, T459_26239, T459_22760, T459_23210, T459_23677, T459_21525, T459_22310, T459_16632, T459_17028, T459_15077, T459_15108, T459_11883, T459_07976, T459_07979, T459_08855, T459_09028, T459_09120, T459_09124, T459_09424, T459_09921, T459_01757, T459_03305
NADP-dependent oxidoreductase domain superfamily, and Diaminopimelate biosynthetic process: T459_32322, T459_09125, T459_07978, T459_11717, T459_27510, T459_25357, T459_26239, T459_22760, T459_23210, T459_23677, T459_21525, T459_22310, T459_16632, T459_17028, T459_15077, T459_07976, T459_08855, T459_09028, T459_09120, T459_09124, T459_09921, T459_01757, T459_03305
Aldo-keto reductase, and Diaminopimelate biosynthetic process: T459_09125, T459_07978, T459_11717, T459_27510, T459_26239, T459_22760, T459_23210, T459_23677, T459_22310, T459_16632, T459_17028, T459_07976, T459_08855, T459_09028, T459_09120, T459_09124, T459_09921, T459_03305
Aldo-keto reductase, and Potassium channel, voltage-dependent, beta subunit, KCNAB-related: T459_09125, T459_07978, T459_22760, T459_23210, T459_23677, T459_16632, T459_17028, T459_09028, T459_09120, T459_09124, T459_09921, T459_03305
Aldo-keto reductase, and Potassium channel, voltage-dependent, beta subunit, KCNAB-related: T459_09125, T459_23677, T459_16632, T459_17028, T459_09124, T459_03305
RNA Polymerase II Transcription Termination, and U2 auxiliary factor small subunit: T459_33617, T459_33159, T459_02303, T459_04208, T459_03430, T459_13258, T459_32924, T459_16435, T459_01833, T459_34846, T459_32499, T459_31660, T459_29137, T459_28110, T459_28109, T459_28627, T459_24617, T459_25683, T459_25723, T459_26154, T459_22910, T459_22993, T459_24330, T459_21341, T459_22110, T459_22092, T459_17881, T459_18018, T459_14057, T459_08276, T459_04121, T459_05622, T459_06300, T459_06712, T459_06953, T459_01126, T459_01542, T459_01823
Mixed, incl. Transcription export complex, and Nuclear cap binding complex: T459_33159, T459_04208, T459_03430, T459_13258, T459_32924, T459_16435, T459_01833, T459_34846, T459_29137, T459_28110, T459_28109, T459_24617, T459_25683, T459_25723, T459_22910, T459_21341, T459_22110, T459_17881, T459_18018, T459_14057, T459_04121, T459_06712, T459_06953, T459_01126, T459_01542, T459_01823
Mixed, incl. Transcription export complex, and Chromatin target of PRMT1 protein, C-terminal: T459_33159, T459_04208, T459_03430, T459_32924, T459_16435, T459_01833, T459_34846, T459_29137, T459_28110, T459_28109, T459_25683, T459_25723, T459_22910, T459_21341, T459_22110, T459_17881, T459_14057, T459_06953
NADH:flavin oxidoreductase / NADH oxidase family, and Strigolactone metabolic process: CAChi2, T459_06375, T459_32469, T459_32470, T459_32471, T459_31865, T459_14118, T459_12884, T459_07499, T459_04188, AMPK, CAPIP2, upa2
Transcription export complex, and KIP1-like protein: T459_33159, T459_03430, T459_32924, T459_01833, T459_34846, T459_28110, T459_28109, T459_25723, T459_22910, T459_22110, T459_17881, T459_06953
NADH:flavin oxidoreductase / NADH oxidase family, and Strigolactone metabolic process: T459_32469, T459_32470, T459_12884, T459_07499, T459_04188
Mixed, incl. 12-oxophytodienoate reductase activity, and Embryo-specific protein 3, (ATS3): CAChi2, T459_31865, T459_14118, AMPK, CAPIP2, upa2
Mixed, incl. 3-oxo-5-alpha-steroid 4-dehydrogenase/very-long-chain enoyl-CoA reductase, and Plant protein 1589 of unknown function (A_thal_3526): T459_23739, T459_29823, T459_29828, T459_33814, T459_25636, T459_22878, T459_23965, T459_24210, T459_21351, T459_14783, T459_08251
Mixed, incl. Nucleologenesis, and Beta-glucanase activity: T459_23739, T459_33814, T459_23965, T459_21351, T459_14783
Transcription export complex: T459_33159, T459_32924, T459_01833, T459_22110, T459_06953
Mixed, incl. Actin filament severing, and Thioredoxin-like: T459_02720, T459_27142, T459_29646, T459_30270, T459_04387, RGA3, T459_16437, T459_15144, T459_16049, T459_35131, T459_35130, T459_27643, T459_20040, T459_17558, T459_13668, T459_13428, T459_05442
Mixed, incl. Actin filament severing, and Purple acid phosphatase, Fn3-like domain: T459_27142, T459_35131, T459_35130, T459_20040, T459_17558, T459_13668, T459_05442
Mixed, incl. Thioredoxin-like, and NADPH binding: T459_29646, T459_04387, RGA3, T459_16437, T459_27643, T459_13428
Mixed, incl. Alpha-mannosidase activity, and Glycosyl transferase, family 31: T459_33039, T459_22936, T459_27995, T459_03396, T459_26938, T459_34535, T459_27252, T459_27919, T459_09031, T459_05134, T459_03612, T459_06903, T459_08676, T459_00014, T459_11961, T459_01075, T459_14280, T459_18069, T459_34882, T459_34610, T459_32235, T459_29259, T459_30181, T459_30584, T459_31222, T459_27814, T459_28060, T459_28420, T459_25235, T459_25877, T459_26565, T459_22891, T459_23015, T459_23433, T459_22283, T459_19253, T459_19385, T459_19469, T459_20864, T459_15835, T459_16762, T459_17264, T459_17744, T459_15026, T459_15257, T459_11979, T459_12427, T459_13052, T459_10961, T459_04572, T459_04629, T459_04920, T459_06937, T459_00600, T459_03103, T459_03671, T459_03680, T459_03835
Mixed, incl. Alpha-mannosidase activity, and Glycosyl transferase, family 31: T459_33039, T459_22936, T459_27995, T459_26938, T459_27252, T459_27919, T459_05134, T459_03612, T459_06903, T459_08676, T459_00014, T459_11961, T459_18069, T459_34882, T459_34610, T459_32235, T459_29259, T459_30584, T459_31222, T459_27814, T459_28060, T459_28420, T459_25235, T459_22891, T459_23015, T459_23433, T459_19253, T459_19385, T459_19469, T459_20864, T459_16762, T459_17264, T459_17744, T459_15026, T459_15257, T459_13052, T459_10961, T459_04572, T459_04629, T459_06937, T459_00600, T459_03103, T459_03671, T459_03680, T459_03835
Mixed, incl. Alpha-mannosidase activity, and Rer1 family: T459_33039, T459_27252, T459_03612, T459_06903, T459_34610, T459_32235, T459_29259, T459_28060, T459_28420, T459_25235, T459_23015, T459_23433, T459_19385, T459_19469, T459_20864, T459_16762, T459_17264, T459_13052, T459_10961, T459_04572, T459_04629, T459_00600, T459_03671, T459_03680, T459_03835
Mixed, incl. Alpha-mannosidase activity, and Lewis blood group biosynthesis: T459_33039, T459_27252, T459_03612, T459_06903, T459_34610, T459_32235, T459_25235, T459_23433, T459_19385, T459_20864, T459_17264, T459_10961, T459_04572, T459_04629, T459_03680, T459_03835
N-glycan processing, and UDP-xylosyltransferase activity: T459_33039, T459_27252, T459_03612, T459_06903, T459_34610, T459_32235, T459_19385, T459_20864, T459_17264, T459_10961, T459_04629
Mannosyl-oligosaccharide mannosidase activity, and Glycosyl transferase, family 13: T459_03612, T459_06903, T459_34610, T459_19385, T459_17264, T459_10961
Rer1 family, and Protein demannosylation: T459_29259, T459_23015, T459_19469, T459_16762, T459_13052, T459_00600
Glycosyl transferase, family 31, and Beta-glucuronosyltransferase GlcAT14A/B/C: T459_22936, T459_26938, T459_27919, T459_05134, T459_00014, T459_11961, T459_18069, T459_34882, T459_30584, T459_31222, T459_27814, T459_17744, T459_15257, T459_06937, T459_03103
Mixed, incl. Fringe-like, and Galectin, carbohydrate recognition domain: T459_22936, T459_05134, T459_00014, T459_11961, T459_18069, T459_34882, T459_31222, T459_27814, T459_17744, T459_06937
Mixed, incl. Fringe-like, and Sialylation: T459_22936, T459_05134, T459_00014, T459_18069, T459_27814
Mixed, incl. EGF-like domain, extracellular, and Arabinosyltransferase activity: T459_03396, T459_34535, T459_09031, T459_01075, T459_14280, T459_25877, T459_26565, T459_22283, T459_11979, T459_04920
Mixed, incl. EGF-like domain, extracellular, and Arabinosyltransferase activity: T459_09031, T459_01075, T459_14280, T459_22283, T459_04920
Mixed, incl. Purple acid phosphatase, metallophosphatase domain, and Other glycan degradation: T459_01382, T459_03041, T459_11705, T459_03162, T459_28680, T459_29087, T459_19051, T459_33817, T459_17360, T459_34217, T459_32997, T459_32694, T459_29427, T459_31515, T459_27798, T459_25509, T459_23561, T459_23920, T459_24551, T459_21225, T459_18924, T459_18905, T459_18915, T459_18916, T459_18923, T459_19552, T459_17199, T459_17257, T459_14097, T459_14441, T459_14807, T459_09195, T459_09555, T459_04446, T459_05681, T459_06169, T459_00026, T459_01461, T459_02620, T459_02630, T459_02807, T459_08013
Mixed, incl. Other glycan degradation, and Glyco_18: T459_03041, T459_11705, T459_28680, T459_29087, T459_33817, T459_17360, T459_32997, T459_32694, T459_29427, T459_31515, T459_27798, T459_25509, T459_18924, T459_18905, T459_18915, T459_18916, T459_18923, T459_17199, T459_09195, T459_04446, T459_05681, T459_06169
Mixed, incl. Glycosphingolipid biosynthesis - ganglio series, and Glycosphingolipid biosynthesis - lacto and neolacto series: T459_03041, T459_33817, T459_17360, T459_29427, T459_25509, T459_18924, T459_18905, T459_18915, T459_18923, T459_17199, T459_05681, T459_06169
Glycosphingolipid biosynthesis - ganglio series, and Glycosphingolipid biosynthesis - lacto and neolacto series: T459_03041, T459_33817, T459_17360, T459_29427, T459_25509, T459_17199, T459_05681
Mixed, incl. Chromatin target of PRMT1 protein, C-terminal, and Exon-exon junction complex: T459_04208, T459_16435, T459_29137, T459_25683, T459_21341, T459_14057
Alpha-L-fucosidase, and Glycosyl hydrolases family 2: T459_28680, T459_32997, T459_32694, T459_27798, T459_09195
Purple acid phosphatase, metallophosphatase domain, and Dynamin GTPase effector domain: T459_01382, T459_03162, T459_19051, T459_34217, T459_23561, T459_24551, T459_21225, T459_19552, T459_14097, T459_09555, T459_00026, T459_02620, T459_02630, T459_08013
